# Mismatch repair - Pseudarthrobacter sulfonivorans
KEGG pathway psul03430
Organism: Pseudarthrobacter sulfonivorans (Prokaryotes > Bacteria > Actinomycetota > Pseudarthrobacter)
Projected from a reference pathway through KEGG orthologs, so not all of it need apply to this organism.
Class: Genetic Information Processing > Replication and repair

Genes
- AU252_06080: ATP-dependent DNA helicase PcrA [K03657; EC 5.6.2.4]
- AU252_17990: DNA helicase UvrD [K03657; EC 5.6.2.4]
- AU252_18005: ATP-dependent DNA helicase [K03657; EC 5.6.2.4]
- AU252_17595: exodeoxyribonuclease VII large subunit [K03601; EC 3.1.11.6]
- AU252_17590: exodeoxyribonuclease VII small subunit [K03602; EC 3.1.11.6]
- AU252_01810: hypothetical protein [K03111]
- AU252_10525: single-stranded DNA-binding protein [K03111]
- AU252_19870: single-stranded DNA-binding protein [K03111]
- AU252_02455: DNA polymerase III subunit alpha [K02337; EC 2.7.7.7]
- AU252_10325: DNA polymerase III subunit beta [K02338; EC 2.7.7.7]
- AU252_07385: AAA family ATPase [K02343; EC 2.7.7.7]
- AU252_21250: DNA polymerase III subunit delta [K02340; EC 2.7.7.7]
- AU252_06625: DNA polymerase III subunit delta' [K02341; EC 2.7.7.7]
- AU252_17975: DNA polymerase III subunit epsilon [K02342; EC 2.7.7.7]
- AU252_18895: exonuclease [K02342; EC 2.7.7.7]
- AU252_03755: DNA ligase (NAD(+)) LigA [K01972; EC 6.5.1.2]
